Organism: Capsella grandiflora
Source: PlantRegMap
Method: promoter scan with the factor's binding motif, no further support

Genes with the motif in their promoter (345):
Cagra.0003s0002, Cagra.0007s0064, Cagra.0007s0085, Cagra.0013s0003, Cagra.0013s0004, Cagra.0026s0027, Cagra.0026s0028, Cagra.0027s0011, Cagra.0050s0045, Cagra.0050s0119, Cagra.0062s0035, Cagra.0084s0072, Cagra.0084s0073, Cagra.0084s0075, Cagra.0084s0076, Cagra.0086s0007, Cagra.0086s0017, Cagra.0086s0023, Cagra.0096s0024, Cagra.0096s0030, Cagra.0096s0046, Cagra.0096s0087, Cagra.0114s0002, Cagra.0123s0002, Cagra.0133s0035,
Cagra.0133s0064, Cagra.0134s0010, Cagra.0154s0006, Cagra.0173s0001, Cagra.0239s0007, Cagra.0239s0053, Cagra.0244s0002, Cagra.0248s0059, Cagra.0248s0137, Cagra.0301s0092, Cagra.0338s0011, Cagra.0342s0015, Cagra.0380s0064, Cagra.0380s0065, Cagra.0389s0006, Cagra.0391s0007, Cagra.0402s0043, Cagra.0404s0005, Cagra.0410s0015, Cagra.0418s0003, Cagra.0427s0010, Cagra.0430s0011, Cagra.0430s0018, Cagra.0430s0043, Cagra.0444s0003,
Cagra.0447s0005, Cagra.0450s0018, Cagra.0455s0002, Cagra.0487s0021, Cagra.0531s0001, Cagra.0542s0003, Cagra.0558s0005, Cagra.0562s0040, Cagra.0562s0041, Cagra.0568s0095, Cagra.0568s0153, Cagra.0578s0009, Cagra.0578s0017, Cagra.0594s0013, Cagra.0594s0014, Cagra.0596s0004, Cagra.0596s0061, Cagra.0596s0062, Cagra.0605s0059, Cagra.0609s0002, Cagra.0664s0012, Cagra.0684s0024, Cagra.0686s0015, Cagra.0686s0027, Cagra.0690s0017,
Cagra.0698s0023, Cagra.0712s0007, Cagra.0716s0032, Cagra.0736s0011, Cagra.0751s0023, Cagra.0769s0001, Cagra.0769s0019, Cagra.0769s0020, Cagra.0769s0022, Cagra.0799s0072, Cagra.0799s0073, Cagra.0807s0017, Cagra.0808s0017, Cagra.0824s0099, Cagra.0846s0004, Cagra.0876s0037, Cagra.0891s0067, Cagra.0891s0075, Cagra.0891s0077, Cagra.0897s0061, Cagra.0897s0075, Cagra.0906s0020, Cagra.0914s0006, Cagra.0914s0007, Cagra.0917s0073,
Cagra.0926s0024, Cagra.0926s0045, Cagra.0926s0055, Cagra.0926s0061, Cagra.0946s0008, Cagra.0998s0027, Cagra.1008s0004, Cagra.10303s0005, Cagra.1036s0005, Cagra.1036s0006, Cagra.1036s0072, Cagra.10427s0021, Cagra.10427s0022, Cagra.1060s0001, Cagra.1062s0006, Cagra.10637s0004, Cagra.10726s0005, Cagra.1085s0052, Cagra.1111s0012, Cagra.11163s0001, Cagra.11298s0002, Cagra.11298s0003, Cagra.1136s0006, Cagra.1136s0008, Cagra.1150s0023,
Cagra.1164s0002, Cagra.1189s0033, Cagra.1189s0034, Cagra.1189s0045, Cagra.1189s0060, Cagra.12206s0001, Cagra.12206s0004, Cagra.1226s0031, Cagra.1226s0049, Cagra.1249s0001, Cagra.1262s0021, Cagra.1264s0009, Cagra.12832s0001, Cagra.1305s0028, Cagra.13099s0001, Cagra.13099s0002, Cagra.13191s0002, Cagra.13365s0007, Cagra.13389s0010, Cagra.13389s0011, Cagra.13424s0007, Cagra.1372s0023, Cagra.1372s0026, Cagra.1383s0027, Cagra.13905s0001,
Cagra.1390s0013, Cagra.1390s0014, Cagra.1398s0025, Cagra.1398s0038, Cagra.14002s0007, Cagra.14044s0002, Cagra.1443s0007, Cagra.14503s0008, Cagra.14689s0001, Cagra.14711s0004, Cagra.14923s0001, Cagra.14982s0003, Cagra.1504s0020, Cagra.1504s0045, Cagra.1508s0013, Cagra.1569s0007, Cagra.15722s0002, Cagra.1582s0025, Cagra.1587s0001, Cagra.1619s0004, Cagra.1629s0072, Cagra.1642s0002, Cagra.1642s0018, Cagra.1642s0092, Cagra.1659s0006,
Cagra.1671s0007, Cagra.1671s0364, Cagra.16741s0003, Cagra.1681s0002, Cagra.1681s0003, Cagra.1695s0012, Cagra.1714s0009, Cagra.17176s0001, Cagra.1734s0001, Cagra.1742s0008, Cagra.1757s0003, Cagra.17706s0001, Cagra.1822s0001, Cagra.18243s0001, Cagra.1838s0023, Cagra.1890s0001, Cagra.1914s0028, Cagra.1934s0003, Cagra.19410s0001, Cagra.1952s0008, Cagra.1960s0005, Cagra.1961s0037, Cagra.1961s0038, Cagra.1961s0060, Cagra.1968s0043,
Cagra.1968s0113, Cagra.2007s0010, Cagra.2007s0042, Cagra.2007s0050, Cagra.2097s0024, Cagra.2098s0013, Cagra.21749s0001, Cagra.2179s0040, Cagra.2181s0009, Cagra.21986s0003, Cagra.2236s0046, Cagra.2238s0012, Cagra.2238s0055, Cagra.2238s0071, Cagra.2248s0008, Cagra.2281s0025, Cagra.2306s0037, Cagra.2351s0001, Cagra.23578s0001, Cagra.23885s0001, Cagra.24049s0008, Cagra.2418s0022, Cagra.2438s0009, Cagra.2438s0022, Cagra.24488s0002,
Cagra.2453s0005, Cagra.2471s0030, Cagra.2471s0052, Cagra.2495s0002, Cagra.2495s0024, Cagra.25009s0002, Cagra.2515s0028, Cagra.2515s0039, Cagra.2515s0040, Cagra.2516s0003, Cagra.2552s0012, Cagra.2552s0018, Cagra.2564s0021, Cagra.2564s0031, Cagra.25917s0006, Cagra.25917s0016, Cagra.2615s0001, Cagra.2636s0004, Cagra.2641s0008, Cagra.2654s0008, Cagra.27717s0001, Cagra.2848s0018, Cagra.2849s0009, Cagra.2849s0010, Cagra.2897s0008,
Cagra.2991s0013, Cagra.2991s0014, Cagra.3060s0004, Cagra.3125s0006, Cagra.3145s0001, Cagra.3181s0011, Cagra.3247s0001, Cagra.3264s0012, Cagra.3346s0022, Cagra.3356s0079, Cagra.3366s0024, Cagra.3432s0001, Cagra.3467s0001, Cagra.3467s0038, Cagra.3467s0050, Cagra.3501s0060, Cagra.3501s0079, Cagra.3501s0134, Cagra.3501s0139, Cagra.3517s0034, Cagra.3519s0001, Cagra.3527s0002, Cagra.3528s0013, Cagra.3631s0005, Cagra.3641s0014,
Cagra.3675s0008, Cagra.3675s0011, Cagra.3696s0018, Cagra.3706s0004, Cagra.3706s0019, Cagra.3706s0035, Cagra.3706s0062, Cagra.3745s0015, Cagra.3745s0016, Cagra.3775s0001, Cagra.3782s0011, Cagra.3784s0001, Cagra.3839s0008, Cagra.3957s0018, Cagra.4003s0029, Cagra.4063s0001, Cagra.4084s0004, Cagra.4091s0014, Cagra.4093s0005, Cagra.4190s0011, Cagra.4205s0012, Cagra.4247s0012, Cagra.4290s0001, Cagra.4306s0002, Cagra.4352s0001,
Cagra.4395s0121, Cagra.4395s0137, Cagra.4395s0166, Cagra.4553s0001, Cagra.4686s0007, Cagra.4715s0004, Cagra.4845s0012, Cagra.4939s0001, Cagra.5118s0016, Cagra.5224s0005, Cagra.5249s0009, Cagra.5249s0010, Cagra.5249s0012, Cagra.5323s0001, Cagra.5341s0005, Cagra.5408s0001, Cagra.5414s0023, Cagra.5414s0025, Cagra.5447s0007, Cagra.5557s0006, Cagra.5641s0008, Cagra.5961s0008, Cagra.6133s0029, Cagra.6152s0006, Cagra.6160s0039,
Cagra.6400s0006, Cagra.6594s0001, Cagra.6657s0003, Cagra.6704s0002, Cagra.7053s0012, Cagra.7154s0001, Cagra.7167s0001, Cagra.7393s0001, Cagra.7477s0002, Cagra.7750s0002, Cagra.7974s0012, Cagra.7999s0002, Cagra.8372s0004, Cagra.8372s0011, Cagra.8707s0002, Cagra.9070s0001, Cagra.9245s0001, Cagra.9536s0017, Cagra.9536s0024, Cagra.9536s0025

Regulon: Cagra.7526s0027 targets
